One subsystem of Paraburkholderia_fungorum_MAG_05_testmultiplegenomes (TheMEMOLab/SalmonMicrobialGenomeAtlas_SMGA), a genome-scale metabolic model of Paraburkholderia fungorum: 169 reactions and 384 genes (part 3 of 3).
The model file names no subsystems; reactions are grouped by the subsystem or pathway that their identifiers have in BiGG, VMH, KEGG or MetaCyc, so a group may be only a fragment of its pathway.

112. nitrate transport in via proton symport
   H+ [extracellular space] + Nitrate [extracellular space] -> H+ [cytosol] + Nitrate [cytosol]
   Genes: Paraburkholderia_fungorum_MAG_05__testmultiplegenomes.RAST.CDS.6118 or Paraburkholderia_fungorum_MAG_05__testmultiplegenomes.RAST.CDS.8885 or Paraburkholderia_fungorum_MAG_05__testmultiplegenomes.RAST.CDS.6117

113. riboflavin transport in via proton symport
   H+ [extracellular space] + Riboflavin [extracellular space] <-> H+ [cytosol] + Riboflavin [cytosol]
   Genes: unknown gene

114. Transport of succinate extracellular, EC 2.A.56.-.-
   H+ [extracellular space] + Succinate [extracellular space] <-> H+ [cytosol] + Succinate [cytosol]
   Genes: (Paraburkholderia_fungorum_MAG_05__testmultiplegenomes.RAST.CDS.7812 or Paraburkholderia_fungorum_MAG_05__testmultiplegenomes.RAST.CDS.4654 or Paraburkholderia_fungorum_MAG_05__testmultiplegenomes.RAST.CDS.5247) or (Paraburkholderia_fungorum_MAG_05__testmultiplegenomes.RAST.CDS.6036 or Paraburkholderia_fungorum_MAG_05__testmultiplegenomes.RAST.CDS.4017 or Paraburkholderia_fungorum_MAG_05__testmultiplegenomes.RAST.CDS.3093 or Paraburkholderia_fungorum_MAG_05__testmultiplegenomes.RAST.CDS.2032)

115. sulfoacetate transport via ABC system
   ATP [cytosol] + H2O [cytosol] + Sulfoacetate [extracellular space] -> H+ [cytosol] + ADP [cytosol] + Phosphate [cytosol] + Sulfoacetate [cytosol]
   Genes: Paraburkholderia_fungorum_MAG_05__testmultiplegenomes.RAST.CDS.893 or (Paraburkholderia_fungorum_MAG_05__testmultiplegenomes.RAST.CDS.6732 and (Paraburkholderia_fungorum_MAG_05__testmultiplegenomes.RAST.CDS.6734 or Paraburkholderia_fungorum_MAG_05__testmultiplegenomes.RAST.CDS.6733 or Paraburkholderia_fungorum_MAG_05__testmultiplegenomes.RAST.CDS.7304 or Paraburkholderia_fungorum_MAG_05__testmultiplegenomes.RAST.CDS.8042)) or Paraburkholderia_fungorum_MAG_05__testmultiplegenomes.RAST.CDS.1589 or Paraburkholderia_fungorum_MAG_05__testmultiplegenomes.RAST.CDS.1588

116. thymine transport inout via proton symport
   H+ [extracellular space] + Thymine [extracellular space] <-> H+ [cytosol] + Thymine [cytosol]
   Genes: Paraburkholderia_fungorum_MAG_05__testmultiplegenomes.RAST.CDS.4559

117. TRANS RXNBWI 115637cemaizeexpTRP, EC 2.A.3.1.-
   H+ [extracellular space] + L-Tryptophan [extracellular space] <-> H+ [cytosol] + L-Tryptophan [cytosol]
   Genes: Paraburkholderia_fungorum_MAG_05__testmultiplegenomes.RAST.CDS.4974

118. D galacturonate transport via proton symport reversible, EC 2.A.1.14.-
   D-Galacturonate [extracellular space] + H+ [extracellular space] <-> H+ [cytosol] + D-Galacturonate [cytosol]
   Genes: Paraburkholderia_fungorum_MAG_05__testmultiplegenomes.RAST.CDS.2100 or Paraburkholderia_fungorum_MAG_05__testmultiplegenomes.RAST.CDS.779 or Paraburkholderia_fungorum_MAG_05__testmultiplegenomes.RAST.CDS.6024

119. 2 dehydro 3 deoxy D gluconate transport via proton symport reversible
   2-Dehydro-3-deoxy-D-gluconate [extracellular space] + H+ [extracellular space] <-> H+ [cytosol] + 2-Dehydro-3-deoxy-D-gluconate [cytosol]
   Genes: Paraburkholderia_fungorum_MAG_05__testmultiplegenomes.RAST.CDS.7310

120. allantoin transport in via proton symport
   Allantoin [extracellular space] + H+ [extracellular space] <-> H+ [cytosol] + Allantoin [cytosol]
   Genes: Paraburkholderia_fungorum_MAG_05__testmultiplegenomes.RAST.CDS.2720 or Paraburkholderia_fungorum_MAG_05__testmultiplegenomes.RAST.CDS.5936 or Paraburkholderia_fungorum_MAG_05__testmultiplegenomes.RAST.CDS.2162 or Paraburkholderia_fungorum_MAG_05__testmultiplegenomes.RAST.CDS.2744 or Paraburkholderia_fungorum_MAG_05__testmultiplegenomes.RAST.CDS.2399 or Paraburkholderia_fungorum_MAG_05__testmultiplegenomes.RAST.CDS.4611 or Paraburkholderia_fungorum_MAG_05__testmultiplegenomes.RAST.CDS.564

121. Butyrate transport via proton symport reversible
   Butyrate (n-C4:0) [extracellular space] + H+ [extracellular space] <-> H+ [cytosol] + Butyrate (n-C4:0) [cytosol]
   Genes: Paraburkholderia_fungorum_MAG_05__testmultiplegenomes.RAST.CDS.2020 or Paraburkholderia_fungorum_MAG_05__testmultiplegenomes.RAST.CDS.7761

122. 1 2 diacylglycerol transport via flipping periplasm to cytoplasm n C18 0
   1,2-Diacyl-sn-glycerol (dioctadecanoyl, n-C18:0) [extracellular space] -> 1,2-Diacyl-sn-glycerol (dioctadecanoyl, n-C18:0) [cytosol]
   Genes: unknown gene

123. Adenosylcobalamin transport via ABC system periplasm, EC 3.6.3.33
   ATP [cytosol] + H2O [cytosol] + Adenosylcobalamin [extracellular space] -> H+ [cytosol] + ADP [cytosol] + Phosphate [cytosol] + Adenosylcobalamin [cytosol]
   Genes: Paraburkholderia_fungorum_MAG_05__testmultiplegenomes.RAST.CDS.1268 or Paraburkholderia_fungorum_MAG_05__testmultiplegenomes.RAST.CDS.1274

124. D alanyl D alanine DalaDala transport via ABC system periplasm, EC 3.6.3.23
   ATP [cytosol] + H2O [cytosol] + D-Alanyl-D-alanine [extracellular space] -> H+ [cytosol] + ADP [cytosol] + Phosphate [cytosol] + D-Alanyl-D-alanine [cytosol]
   Genes: Paraburkholderia_fungorum_MAG_05__testmultiplegenomes.RAST.CDS.7090 or Paraburkholderia_fungorum_MAG_05__testmultiplegenomes.RAST.CDS.7092 or (Paraburkholderia_fungorum_MAG_05__testmultiplegenomes.RAST.CDS.7088 or Paraburkholderia_fungorum_MAG_05__testmultiplegenomes.RAST.CDS.7087) or (Paraburkholderia_fungorum_MAG_05__testmultiplegenomes.RAST.CDS.7089 or Paraburkholderia_fungorum_MAG_05__testmultiplegenomes.RAST.CDS.6746) or (Paraburkholderia_fungorum_MAG_05__testmultiplegenomes.RAST.CDS.7091 or Paraburkholderia_fungorum_MAG_05__testmultiplegenomes.RAST.CDS.6744)

125. ABC 5 RXNcp, EC 3.6.3.33
   ATP [cytosol] + H2O [cytosol] + Cob(I)alamin [extracellular space] -> H+ [cytosol] + ADP [cytosol] + Phosphate [cytosol] + Cob(I)alamin [cytosol]
   Genes: (Paraburkholderia_fungorum_MAG_05__testmultiplegenomes.RAST.CDS.1970 and Paraburkholderia_fungorum_MAG_05__testmultiplegenomes.RAST.CDS.1268) or Paraburkholderia_fungorum_MAG_05__testmultiplegenomes.RAST.CDS.1274

126. TRANS RXN 99cp
   Choline [extracellular space] + H+ [extracellular space] <-> H+ [cytosol] + Choline [cytosol]
   Genes: Paraburkholderia_fungorum_MAG_05__testmultiplegenomes.RAST.CDS.4615

127. chloride Cl 1 transport via diffusion extracellular to periplasm
   Chloride [cytosol] <-> Chloride [extracellular space]
   Genes: (Paraburkholderia_fungorum_MAG_05__testmultiplegenomes.RAST.CDS.1330 or Paraburkholderia_fungorum_MAG_05__testmultiplegenomes.RAST.CDS.1745 or Paraburkholderia_fungorum_MAG_05__testmultiplegenomes.RAST.CDS.9322) or (Paraburkholderia_fungorum_MAG_05__testmultiplegenomes.RAST.CDS.1330 or Paraburkholderia_fungorum_MAG_05__testmultiplegenomes.RAST.CDS.9322 or Paraburkholderia_fungorum_MAG_05__testmultiplegenomes.RAST.CDS.1745)

128. cobalt Co plus 2 transport via diffusion extracellular to periplasm
   Co2+ [cytosol] <-> Co2+ [extracellular space]
   Genes: Paraburkholderia_fungorum_MAG_05__testmultiplegenomes.RAST.CDS.9300

129. Cyanate transport via proton symport periplasm
   Cyanate [extracellular space] + H+ [extracellular space] <-> H+ [cytosol] + Cyanate [cytosol]
   Genes: Paraburkholderia_fungorum_MAG_05__testmultiplegenomes.RAST.CDS.5417

130. TRANS RXN 16cp
   D-Galactonate [extracellular space] + H+ [extracellular space] <-> H+ [cytosol] + D-Galactonate [cytosol]
   Genes: Paraburkholderia_fungorum_MAG_05__testmultiplegenomes.RAST.CDS.3043 or Paraburkholderia_fungorum_MAG_05__testmultiplegenomes.RAST.CDS.3236

131. RXN0 11cp, EC 7.4.2.i
   ATP [cytosol] + H2O [cytosol] + Reduced glutathione [extracellular space] -> H+ [cytosol] + ADP [cytosol] + Phosphate [cytosol] + Reduced glutathione [cytosol]
   Genes: Paraburkholderia_fungorum_MAG_05__testmultiplegenomes.RAST.CDS.4980 or Paraburkholderia_fungorum_MAG_05__testmultiplegenomes.RAST.CDS.4979 or Paraburkholderia_fungorum_MAG_05__testmultiplegenomes.RAST.CDS.4982 or Paraburkholderia_fungorum_MAG_05__testmultiplegenomes.RAST.CDS.4981

132. hydrogen transport via diffusion extracellular to periplasm
   Hydrogen [cytosol] <-> Hydrogen [extracellular space]
   Genes: unknown gene

133. Mercury Hg plus 2 ABC transporter periplasm
   ATP [cytosol] + H2O [cytosol] + Mercury charged 2 [cytosol] -> H+ [cytosol] + ADP [cytosol] + Phosphate [cytosol] + Mercury charged 2 [extracellular space]
   Genes: Paraburkholderia_fungorum_MAG_05__testmultiplegenomes.RAST.CDS.7495 or Paraburkholderia_fungorum_MAG_05__testmultiplegenomes.RAST.CDS.8659 or Paraburkholderia_fungorum_MAG_05__testmultiplegenomes.RAST.CDS.6375 or Paraburkholderia_fungorum_MAG_05__testmultiplegenomes.RAST.CDS.2848 or Paraburkholderia_fungorum_MAG_05__testmultiplegenomes.RAST.CDS.3832 or Paraburkholderia_fungorum_MAG_05__testmultiplegenomes.RAST.CDS.2849 or Paraburkholderia_fungorum_MAG_05__testmultiplegenomes.RAST.CDS.8501 or Paraburkholderia_fungorum_MAG_05__testmultiplegenomes.RAST.CDS.8654 or Paraburkholderia_fungorum_MAG_05__testmultiplegenomes.RAST.CDS.9039

134. hydrogenase ubiquinone 8 2 protons periplasm, EC 1.18.99.1
   2 H+ [cytosol] + Hydrogen [cytosol] + Ubiquinone-8 [cytosol] -> 2 H+ [extracellular space] + Ubiquinol-8 [cytosol]
   Genes: Paraburkholderia_fungorum_MAG_05__testmultiplegenomes.RAST.CDS.1934 and Paraburkholderia_fungorum_MAG_05__testmultiplegenomes.RAST.CDS.827 and (Paraburkholderia_fungorum_MAG_05__testmultiplegenomes.RAST.CDS.6016 or Paraburkholderia_fungorum_MAG_05__testmultiplegenomes.RAST.CDS.9606 or Paraburkholderia_fungorum_MAG_05__testmultiplegenomes.RAST.CDS.8262 or Paraburkholderia_fungorum_MAG_05__testmultiplegenomes.RAST.CDS.7586 or Paraburkholderia_fungorum_MAG_05__testmultiplegenomes.RAST.CDS.5398)

135. maltohexaose transport via ABC system periplasm
   ATP [cytosol] + H2O [cytosol] + Maltohexaose [extracellular space] -> H+ [cytosol] + ADP [cytosol] + Phosphate [cytosol] + Maltohexaose [cytosol]
   Genes: (Paraburkholderia_fungorum_MAG_05__testmultiplegenomes.RAST.CDS.4287 or Paraburkholderia_fungorum_MAG_05__testmultiplegenomes.RAST.CDS.9714) or Paraburkholderia_fungorum_MAG_05__testmultiplegenomes.RAST.CDS.9711

136. TRANS RXN 27cp
   H+ [extracellular space] + Shikimate [extracellular space] <-> H+ [cytosol] + Shikimate [cytosol]
   Genes: Paraburkholderia_fungorum_MAG_05__testmultiplegenomes.RAST.CDS.3694

137. NADP transhydrogenase periplasm, EC 1.6.1.1
   2 H+ [extracellular space] + NADH [cytosol] + NADP+ [cytosol] -> 2 H+ [cytosol] + NAD+ [cytosol] + NADPH [cytosol]
   Genes: Paraburkholderia_fungorum_MAG_05__testmultiplegenomes.RAST.CDS.4867 or (Paraburkholderia_fungorum_MAG_05__testmultiplegenomes.RAST.CDS.4866 or Paraburkholderia_fungorum_MAG_05__testmultiplegenomes.RAST.CDS.3701) or Paraburkholderia_fungorum_MAG_05__testmultiplegenomes.RAST.CDS.4868

138. Thiamine transporter
   H+ [extracellular space] + Thiamin [extracellular space] <-> H+ [cytosol] + Thiamin [cytosol]
   Genes: Paraburkholderia_fungorum_MAG_05__testmultiplegenomes.RAST.CDS.5936 or Paraburkholderia_fungorum_MAG_05__testmultiplegenomes.RAST.CDS.2162 or Paraburkholderia_fungorum_MAG_05__testmultiplegenomes.RAST.CDS.2720 or Paraburkholderia_fungorum_MAG_05__testmultiplegenomes.RAST.CDS.4611 or Paraburkholderia_fungorum_MAG_05__testmultiplegenomes.RAST.CDS.564 or Paraburkholderia_fungorum_MAG_05__testmultiplegenomes.RAST.CDS.2399 or Paraburkholderia_fungorum_MAG_05__testmultiplegenomes.RAST.CDS.2744

139. TRANS RXNBWI 115637cemaizeexpCYS
   L-Cysteine [extracellular space] + H+ [extracellular space] <-> H+ [cytosol] + L-Cysteine [cytosol]
   Genes: unknown gene

140. Biotin uptake
   Biotin [extracellular space] + H+ [extracellular space] <-> H+ [cytosol] + Biotin [cytosol]
   Genes: unknown gene

141. S adenosylmethionine permease SAM3
   S-Adenosyl-L-methionine [extracellular space] + H+ [extracellular space] <-> H+ [cytosol] + S-Adenosyl-L-methionine [cytosol]
   Genes: unknown gene

142. formate dehydrogenase quinone 8 2 protons, EC 1.2.2.1
   3 H+ [cytosol] + Formate [cytosol] + Ubiquinone-8 [cytosol] -> 2 H+ [extracellular space] + CO2 [cytosol] + Ubiquinol-8 [cytosol]
   Genes: (Paraburkholderia_fungorum_MAG_05__testmultiplegenomes.RAST.CDS.8421 or Paraburkholderia_fungorum_MAG_05__testmultiplegenomes.RAST.CDS.7743) and Paraburkholderia_fungorum_MAG_05__testmultiplegenomes.RAST.CDS.7744 and (Paraburkholderia_fungorum_MAG_05__testmultiplegenomes.RAST.CDS.7745 or Paraburkholderia_fungorum_MAG_05__testmultiplegenomes.RAST.CDS.7746)

143. NADH dehydrogenase ubiquinone 8 35 protons, EC 1.6.5.3
   4.5 H+ [cytosol] + NADH [cytosol] + Ubiquinone-8 [cytosol] -> 3.5 H+ [extracellular space] + NAD+ [cytosol] + Ubiquinol-8 [cytosol]
   Genes: Paraburkholderia_fungorum_MAG_05__testmultiplegenomes.RAST.CDS.8326 and Paraburkholderia_fungorum_MAG_05__testmultiplegenomes.RAST.CDS.8330 and Paraburkholderia_fungorum_MAG_05__testmultiplegenomes.RAST.CDS.8323 and Paraburkholderia_fungorum_MAG_05__testmultiplegenomes.RAST.CDS.8328 and Paraburkholderia_fungorum_MAG_05__testmultiplegenomes.RAST.CDS.8327 and Paraburkholderia_fungorum_MAG_05__testmultiplegenomes.RAST.CDS.8332 and (Paraburkholderia_fungorum_MAG_05__testmultiplegenomes.RAST.CDS.8321 or Paraburkholderia_fungorum_MAG_05__testmultiplegenomes.RAST.CDS.2942) and Paraburkholderia_fungorum_MAG_05__testmultiplegenomes.RAST.CDS.8320 and Paraburkholderia_fungorum_MAG_05__testmultiplegenomes.RAST.CDS.8325 and Paraburkholderia_fungorum_MAG_05__testmultiplegenomes.RAST.CDS.8324 and Paraburkholderia_fungorum_MAG_05__testmultiplegenomes.RAST.CDS.8329 and Paraburkholderia_fungorum_MAG_05__testmultiplegenomes.RAST.CDS.8331 and Paraburkholderia_fungorum_MAG_05__testmultiplegenomes.RAST.CDS.8322 and Paraburkholderia_fungorum_MAG_05__testmultiplegenomes.RAST.CDS.8333

144. Lead Pb plus 2 ABC transporter
   ATP [cytosol] + H2O [cytosol] + Pb [cytosol] -> H+ [cytosol] + ADP [cytosol] + Phosphate [cytosol] + Pb [extracellular space]
   Genes: Paraburkholderia_fungorum_MAG_05__testmultiplegenomes.RAST.CDS.9039 or Paraburkholderia_fungorum_MAG_05__testmultiplegenomes.RAST.CDS.2849 or Paraburkholderia_fungorum_MAG_05__testmultiplegenomes.RAST.CDS.8501 or Paraburkholderia_fungorum_MAG_05__testmultiplegenomes.RAST.CDS.8654 or Paraburkholderia_fungorum_MAG_05__testmultiplegenomes.RAST.CDS.8659 or Paraburkholderia_fungorum_MAG_05__testmultiplegenomes.RAST.CDS.6375 or Paraburkholderia_fungorum_MAG_05__testmultiplegenomes.RAST.CDS.7495 or Paraburkholderia_fungorum_MAG_05__testmultiplegenomes.RAST.CDS.2848 or Paraburkholderia_fungorum_MAG_05__testmultiplegenomes.RAST.CDS.3832

145. L cystine transport via ABC system, EC 3.A.1.3.-
   ATP [cytosol] + H2O [cytosol] + L Cystine [extracellular space] <-> H+ [cytosol] + ADP [cytosol] + Phosphate [cytosol] + L Cystine [cytosol]
   Genes: Paraburkholderia_fungorum_MAG_05__testmultiplegenomes.RAST.CDS.2404 or Paraburkholderia_fungorum_MAG_05__testmultiplegenomes.RAST.CDS.2403 or Paraburkholderia_fungorum_MAG_05__testmultiplegenomes.RAST.CDS.2402

146. Methane Transport
   Methane [extracellular space] <-> Methane [cytosol]
   Genes: unknown gene

147. Methanol diffusion
   Methanol [extracellular space] <-> Methanol [cytosol]
   Genes: unknown gene

148. phosphate ABC transporter permease protein
   H+ [cytosol] + Diphosphate [cytosol] -> H+ [extracellular space] + Diphosphate [extracellular space]
   Genes: Paraburkholderia_fungorum_MAG_05__testmultiplegenomes.RAST.CDS.1245 or Paraburkholderia_fungorum_MAG_05__testmultiplegenomes.RAST.CDS.476

149. transport of r 3 hydroxybutanoate extraorganism cytosolpassive
   (R)-3-Hydroxybutanoate [extracellular space] <-> (R)-3-Hydroxybutanoate [cytosol]
   Genes: Paraburkholderia_fungorum_MAG_05__testmultiplegenomes.RAST.CDS.3765

150. 4 Hydroxybenzoate transport via proton symport
   4-Hydroxybenzoate [extracellular space] + H+ [extracellular space] <-> H+ [cytosol] + 4-Hydroxybenzoate [cytosol]
   Genes: Paraburkholderia_fungorum_MAG_05__testmultiplegenomes.RAST.CDS.8189 or Paraburkholderia_fungorum_MAG_05__testmultiplegenomes.RAST.CDS.9488 or Paraburkholderia_fungorum_MAG_05__testmultiplegenomes.RAST.CDS.5500 or Paraburkholderia_fungorum_MAG_05__testmultiplegenomes.RAST.CDS.7733 or Paraburkholderia_fungorum_MAG_05__testmultiplegenomes.RAST.CDS.8199 or Paraburkholderia_fungorum_MAG_05__testmultiplegenomes.RAST.CDS.8194 or Paraburkholderia_fungorum_MAG_05__testmultiplegenomes.RAST.CDS.6779

151. Pyridoxal transport
   Pyridoxal [extracellular space] <-> Pyridoxal [cytosol]
   Genes: unknown gene

152. Gly Cys ABC transporters, EC 3.A.1.5.-
   ATP [cytosol] + H2O [cytosol] + glycys [extracellular space] -> H+ [cytosol] + ADP [cytosol] + Phosphate [cytosol] + glycys [cytosol]
   Genes: Paraburkholderia_fungorum_MAG_05__testmultiplegenomes.RAST.CDS.5766 or (Paraburkholderia_fungorum_MAG_05__testmultiplegenomes.RAST.CDS.5033 or Paraburkholderia_fungorum_MAG_05__testmultiplegenomes.RAST.CDS.5765)

153. phosphonate transporting ATPase, EC 3.6.3.28, 7.3.2.2
   ATP [cytosol] + H2O [cytosol] + ppn [extracellular space] -> H+ [cytosol] + ADP [cytosol] + Phosphate [cytosol] + ppn [cytosol]
   Genes: Paraburkholderia_fungorum_MAG_05__testmultiplegenomes.RAST.CDS.5273 or Paraburkholderia_fungorum_MAG_05__testmultiplegenomes.RAST.CDS.5274 or Paraburkholderia_fungorum_MAG_05__testmultiplegenomes.RAST.CDS.5275

154. TRANS RXN 213ce
   Oxalate [extracellular space] + Formate [cytosol] <-> Formate [extracellular space] + Oxalate [cytosol]
   Genes: Paraburkholderia_fungorum_MAG_05__testmultiplegenomes.RAST.CDS.3704 or Paraburkholderia_fungorum_MAG_05__testmultiplegenomes.RAST.CDS.6323

155. 2 Aminoethylphosphonate transport via ABC system
   ATP [cytosol] + H2O [cytosol] + 2 Aminoethyl phosphonate [extracellular space] -> H+ [cytosol] + ADP [cytosol] + Phosphate [cytosol] + 2 Aminoethyl phosphonate [cytosol]
   Genes: Paraburkholderia_fungorum_MAG_05__testmultiplegenomes.RAST.CDS.7892 or Paraburkholderia_fungorum_MAG_05__testmultiplegenomes.RAST.CDS.7890 or Paraburkholderia_fungorum_MAG_05__testmultiplegenomes.RAST.CDS.9793 or (Paraburkholderia_fungorum_MAG_05__testmultiplegenomes.RAST.CDS.9792 or Paraburkholderia_fungorum_MAG_05__testmultiplegenomes.RAST.CDS.7891) or Paraburkholderia_fungorum_MAG_05__testmultiplegenomes.RAST.CDS.9796 or Paraburkholderia_fungorum_MAG_05__testmultiplegenomes.RAST.CDS.7893

156. ATP phosphohydrolase polar amino acid importing, EC 3.6.3.21
   ATP [cytosol] + H2O [cytosol] + L-Glutamate [extracellular space] -> H+ [cytosol] + ADP [cytosol] + Phosphate [cytosol] + L-Glutamate [cytosol]
   Genes: (Paraburkholderia_fungorum_MAG_05__testmultiplegenomes.RAST.CDS.3170 or Paraburkholderia_fungorum_MAG_05__testmultiplegenomes.RAST.CDS.9732) or (Paraburkholderia_fungorum_MAG_05__testmultiplegenomes.RAST.CDS.3168 or Paraburkholderia_fungorum_MAG_05__testmultiplegenomes.RAST.CDS.9730) or Paraburkholderia_fungorum_MAG_05__testmultiplegenomes.RAST.CDS.3169 or (Paraburkholderia_fungorum_MAG_05__testmultiplegenomes.RAST.CDS.4500 or Paraburkholderia_fungorum_MAG_05__testmultiplegenomes.RAST.CDS.3167)

157. TRANS RXNBWI 115637cemaizeexpGLT
   H+ [cytosol] + L-Glutamate [cytosol] -> L-Glutamate [extracellular space] + H+ [extracellular space]
   Genes: unknown gene

158. Na plus glutamate symport
   L-Glutamate [extracellular space] + Sodium [extracellular space] <-> L-Glutamate [cytosol] + Sodium [cytosol]
   Genes: Paraburkholderia_fungorum_MAG_05__testmultiplegenomes.RAST.CDS.5750

159. ATP phosphohydrolase polar amino acid importing, EC 3.6.3.21
   ATP [cytosol] + H2O [cytosol] + L-Lysine [extracellular space] -> H+ [cytosol] + ADP [cytosol] + Phosphate [cytosol] + L-Lysine [cytosol]
   Genes: (Paraburkholderia_fungorum_MAG_05__testmultiplegenomes.RAST.CDS.5995 or Paraburkholderia_fungorum_MAG_05__testmultiplegenomes.RAST.CDS.1360 or Paraburkholderia_fungorum_MAG_05__testmultiplegenomes.RAST.CDS.1423) or Paraburkholderia_fungorum_MAG_05__testmultiplegenomes.RAST.CDS.5994 or (Paraburkholderia_fungorum_MAG_05__testmultiplegenomes.RAST.CDS.1425 or Paraburkholderia_fungorum_MAG_05__testmultiplegenomes.RAST.CDS.5997 or Paraburkholderia_fungorum_MAG_05__testmultiplegenomes.RAST.CDS.1358) or (Paraburkholderia_fungorum_MAG_05__testmultiplegenomes.RAST.CDS.1424 or Paraburkholderia_fungorum_MAG_05__testmultiplegenomes.RAST.CDS.1359 or Paraburkholderia_fungorum_MAG_05__testmultiplegenomes.RAST.CDS.5996)

160. L lysine transport out via proton antiport reversible
   H+ [extracellular space] + L-Lysine [cytosol] <-> H+ [cytosol] + L-Lysine [extracellular space]
   Genes: Paraburkholderia_fungorum_MAG_05__testmultiplegenomes.RAST.CDS.4935 or Paraburkholderia_fungorum_MAG_05__testmultiplegenomes.RAST.CDS.3726 or Paraburkholderia_fungorum_MAG_05__testmultiplegenomes.RAST.CDS.7872 or Paraburkholderia_fungorum_MAG_05__testmultiplegenomes.RAST.CDS.5598 or Paraburkholderia_fungorum_MAG_05__testmultiplegenomes.RAST.CDS.3087 or Paraburkholderia_fungorum_MAG_05__testmultiplegenomes.RAST.CDS.3287 or Paraburkholderia_fungorum_MAG_05__testmultiplegenomes.RAST.CDS.7849 or Paraburkholderia_fungorum_MAG_05__testmultiplegenomes.RAST.CDS.3190 or Paraburkholderia_fungorum_MAG_05__testmultiplegenomes.RAST.CDS.3757 or Paraburkholderia_fungorum_MAG_05__testmultiplegenomes.RAST.CDS.7504 or Paraburkholderia_fungorum_MAG_05__testmultiplegenomes.RAST.CDS.3720 or Paraburkholderia_fungorum_MAG_05__testmultiplegenomes.RAST.CDS.4829 or Paraburkholderia_fungorum_MAG_05__testmultiplegenomes.RAST.CDS.5473

161. nonpolar amino acid transporting ATPase, EC 3.6.3.22
   ATP [cytosol] + H2O [cytosol] + L-Proline [extracellular space] -> H+ [cytosol] + ADP [cytosol] + Phosphate [cytosol] + L-Proline [cytosol]
   Genes: Paraburkholderia_fungorum_MAG_05__testmultiplegenomes.RAST.CDS.2983 or Paraburkholderia_fungorum_MAG_05__testmultiplegenomes.RAST.CDS.2984

162. L proline transport via diffusion extracellular to periplasm
   L-Proline [cytosol] <-> L-Proline [extracellular space]
   Genes: Paraburkholderia_fungorum_MAG_05__testmultiplegenomes.RAST.CDS.7150 or Paraburkholderia_fungorum_MAG_05__testmultiplegenomes.RAST.CDS.590 or Paraburkholderia_fungorum_MAG_05__testmultiplegenomes.RAST.CDS.7285 or Paraburkholderia_fungorum_MAG_05__testmultiplegenomes.RAST.CDS.2491

163. TRANS RXNBWI 115637cemaizeexpPRO
   H+ [extracellular space] + L-Proline [extracellular space] -> H+ [cytosol] + L-Proline [cytosol]
   Genes: Paraburkholderia_fungorum_MAG_05__testmultiplegenomes.RAST.CDS.590 or Paraburkholderia_fungorum_MAG_05__testmultiplegenomes.RAST.CDS.7150 or Paraburkholderia_fungorum_MAG_05__testmultiplegenomes.RAST.CDS.2491 or Paraburkholderia_fungorum_MAG_05__testmultiplegenomes.RAST.CDS.7285

164. spermidine transport via ABC system, EC 3.6.3.31
   ATP [cytosol] + H2O [cytosol] + Spermidine [extracellular space] -> H+ [cytosol] + ADP [cytosol] + Phosphate [cytosol] + Spermidine [cytosol]
   Genes: (Paraburkholderia_fungorum_MAG_05__testmultiplegenomes.RAST.CDS.7432 and Paraburkholderia_fungorum_MAG_05__testmultiplegenomes.RAST.CDS.537 and Paraburkholderia_fungorum_MAG_05__testmultiplegenomes.RAST.CDS.535 and Paraburkholderia_fungorum_MAG_05__testmultiplegenomes.RAST.CDS.536) or Paraburkholderia_fungorum_MAG_05__testmultiplegenomes.RAST.CDS.3841 or Paraburkholderia_fungorum_MAG_05__testmultiplegenomes.RAST.CDS.3838 or (Paraburkholderia_fungorum_MAG_05__testmultiplegenomes.RAST.CDS.7434 or Paraburkholderia_fungorum_MAG_05__testmultiplegenomes.RAST.CDS.3837) or Paraburkholderia_fungorum_MAG_05__testmultiplegenomes.RAST.CDS.3840

165. spermidine transport in via proton antiport
   H+ [extracellular space] + Spermidine [cytosol] <-> H+ [cytosol] + Spermidine [extracellular space]
   Genes: unknown gene

166. Copper transporting ATPase, EC 3.6.3.-, 3.6.3.4, 3.A.3.-.-
   ATP [cytosol] + H2O [cytosol] + Copper [cytosol] -> H+ [cytosol] + ADP [cytosol] + Phosphate [cytosol] + Copper [extracellular space]
   Genes: Paraburkholderia_fungorum_MAG_05__testmultiplegenomes.RAST.CDS.9039 or Paraburkholderia_fungorum_MAG_05__testmultiplegenomes.RAST.CDS.8654 or Paraburkholderia_fungorum_MAG_05__testmultiplegenomes.RAST.CDS.2849 or Paraburkholderia_fungorum_MAG_05__testmultiplegenomes.RAST.CDS.8501 or Paraburkholderia_fungorum_MAG_05__testmultiplegenomes.RAST.CDS.3832 or Paraburkholderia_fungorum_MAG_05__testmultiplegenomes.RAST.CDS.2848 or Paraburkholderia_fungorum_MAG_05__testmultiplegenomes.RAST.CDS.6375 or Paraburkholderia_fungorum_MAG_05__testmultiplegenomes.RAST.CDS.7495 or Paraburkholderia_fungorum_MAG_05__testmultiplegenomes.RAST.CDS.8659

167. Copper transport via ABC system
   ATP [cytosol] + H2O [cytosol] + Copper [extracellular space] -> H+ [cytosol] + ADP [cytosol] + Phosphate [cytosol] + Copper [cytosol]
   Genes: Paraburkholderia_fungorum_MAG_05__testmultiplegenomes.RAST.CDS.7495 or Paraburkholderia_fungorum_MAG_05__testmultiplegenomes.RAST.CDS.6375 or Paraburkholderia_fungorum_MAG_05__testmultiplegenomes.RAST.CDS.8659 or Paraburkholderia_fungorum_MAG_05__testmultiplegenomes.RAST.CDS.3832 or Paraburkholderia_fungorum_MAG_05__testmultiplegenomes.RAST.CDS.2848 or Paraburkholderia_fungorum_MAG_05__testmultiplegenomes.RAST.CDS.9039 or Paraburkholderia_fungorum_MAG_05__testmultiplegenomes.RAST.CDS.8654 or Paraburkholderia_fungorum_MAG_05__testmultiplegenomes.RAST.CDS.2849 or Paraburkholderia_fungorum_MAG_05__testmultiplegenomes.RAST.CDS.8501

168. TRANS RXN 141ce, EC 1.A.35.-.-
   Magnesium [cytosol] <-> Magnesium [extracellular space]
   Genes: Paraburkholderia_fungorum_MAG_05__testmultiplegenomes.RAST.CDS.9300

169. Mg2 plus importing ATPase, EC 3.6.3.2, 7.2.2.m
   ATP [cytosol] + H2O [cytosol] + Magnesium [extracellular space] -> H+ [cytosol] + ADP [cytosol] + Phosphate [cytosol] + Magnesium [cytosol]
   Genes: unknown gene

Subsystem: Transport